A KEGG organism pathway
Organism: Gasterosteus aculeatus (three-spined stickleback) (Eukaryotes > Animals > Fishes > other Teleostei)
Derived from the reference map by orthology, which does not show that the pathway is active here.

Reaction sequence 1
1. Acetyl-[acyl-carrier protein] + Malonyl-[acyl-carrier protein] => Acetoacetyl-[acp]. Acetyl-[acyl-carrier protein] + Malonyl-[acyl-carrier protein] <=> Acetoacetyl-[acp] + CO2 + Acyl-carrier protein (R04355, EC 2.3.1.179, 2.3.1.85). Catalysed by fatty acid synthase, animal type: fasn (120819753); 3-oxoacyl-[acyl-carrier-protein] synthase II: oxsm (120826049).
2. Acetoacetyl-[acp] <=> (3R)-3-Hydroxybutanoyl-[acyl-carrier protein]. (3R)-3-Hydroxybutanoyl-[acyl-carrier protein] + NADP+ <=> Acetoacetyl-[acp] + NADPH + H+ (R04533, EC 2.3.1.85, 1.1.1.-). Catalysed by fatty acid synthase, animal type: fasn; carbonyl reductase 4 / 3-oxoacyl-[acyl-carrier protein] reductase beta subunit: cbr4 (120823875).
3. (3R)-3-Hydroxybutanoyl-[acyl-carrier protein] <=> But-2-enoyl-[acyl-carrier protein]. (3R)-3-Hydroxybutanoyl-[acyl-carrier protein] <=> But-2-enoyl-[acyl-carrier protein] + H2O (R04428, EC 2.3.1.85, 4.2.1.-). Catalysed by fatty acid synthase, animal type: fasn; 3-hydroxyacyl-thioester dehydratase, animal type: 120835651.
4. But-2-enoyl-[acyl-carrier protein] <=> Butyryl-[acp]. Butyryl-[acp] + NADP+ <=> But-2-enoyl-[acyl-carrier protein] + NADPH + H+ (R04430, EC 2.3.1.85, 1.3.1.-). Catalysed by fatty acid synthase, animal type: fasn; mitochondrial enoyl-[acyl-carrier protein] reductase / trans-2-enoyl-CoA reductase: mecr (120810148).
5. Butyryl-[acp] + Malonyl-[acyl-carrier protein] => 3-Oxohexanoyl-[acp]. Butyryl-[acp] + Malonyl-[acyl-carrier protein] <=> 3-Oxohexanoyl-[acp] + CO2 + Acyl-carrier protein (R04952, EC 2.3.1.179, 2.3.1.85). Catalysed by fatty acid synthase, animal type: fasn; 3-oxoacyl-[acyl-carrier-protein] synthase II: oxsm.
6. 3-Oxohexanoyl-[acp] <=> (3R)-3-Hydroxyhexanoyl-[acyl-carrier protein]. (3R)-3-Hydroxyhexanoyl-[acyl-carrier protein] + NADP+ <=> 3-Oxohexanoyl-[acp] + NADPH + H+ (R04953, EC 2.3.1.85, 1.1.1.-). Catalysed by fatty acid synthase, animal type: fasn; carbonyl reductase 4 / 3-oxoacyl-[acyl-carrier protein] reductase beta subunit: cbr4.
7. (3R)-3-Hydroxyhexanoyl-[acyl-carrier protein] <=> trans-Hex-2-enoyl-[acp]. (3R)-3-Hydroxyhexanoyl-[acyl-carrier protein] <=> trans-Hex-2-enoyl-[acp] + H2O (R04954, EC 2.3.1.85, 4.2.1.-). Catalysed by fatty acid synthase, animal type: fasn; 3-hydroxyacyl-thioester dehydratase, animal type: 120835651.
8. trans-Hex-2-enoyl-[acp] <=> Hexanoyl-[acp]. Hexanoyl-[acp] + NADP+ <=> trans-Hex-2-enoyl-[acp] + NADPH + H+ (R04956, EC 2.3.1.85, 1.3.1.-). Catalysed by fatty acid synthase, animal type: fasn; mitochondrial enoyl-[acyl-carrier protein] reductase / trans-2-enoyl-CoA reductase: mecr.
9. Hexanoyl-[acp] + Malonyl-[acyl-carrier protein] => 3-Oxooctanoyl-[acp]. Hexanoyl-[acp] + Malonyl-[acyl-carrier protein] <=> 3-Oxooctanoyl-[acp] + CO2 + Acyl-carrier protein (R04957, EC 2.3.1.179, 2.3.1.85). Catalysed by fatty acid synthase, animal type: fasn; 3-oxoacyl-[acyl-carrier-protein] synthase II: oxsm.
10. 3-Oxooctanoyl-[acp] <=> (3R)-3-Hydroxyoctanoyl-[acyl-carrier protein]. (3R)-3-Hydroxyoctanoyl-[acyl-carrier protein] + NADP+ <=> 3-Oxooctanoyl-[acp] + NADPH + H+ (R04536, EC 2.3.1.85, 1.1.1.-). Catalysed by fatty acid synthase, animal type: fasn; carbonyl reductase 4 / 3-oxoacyl-[acyl-carrier protein] reductase beta subunit: cbr4.
11. (3R)-3-Hydroxyoctanoyl-[acyl-carrier protein] <=> trans-Oct-2-enoyl-[acp]. (3R)-3-Hydroxyoctanoyl-[acyl-carrier protein] <=> trans-Oct-2-enoyl-[acp] + H2O (R04537, EC 2.3.1.85, 4.2.1.-). Catalysed by fatty acid synthase, animal type: fasn; 3-hydroxyacyl-thioester dehydratase, animal type: 120835651.
12. trans-Oct-2-enoyl-[acp] <=> Octanoyl-[acp]. Octanoyl-[acp] + NADP+ <=> trans-Oct-2-enoyl-[acp] + NADPH + H+ (R04959, EC 2.3.1.85, 1.3.1.-). Catalysed by fatty acid synthase, animal type: fasn; mitochondrial enoyl-[acyl-carrier protein] reductase / trans-2-enoyl-CoA reductase: mecr.
13. Octanoyl-[acp] + Malonyl-[acyl-carrier protein] => 3-Oxodecanoyl-[acp]. Octanoyl-[acp] + Malonyl-[acyl-carrier protein] <=> 3-Oxodecanoyl-[acp] + CO2 + Acyl-carrier protein (R04960, EC 2.3.1.179, 2.3.1.85). Catalysed by fatty acid synthase, animal type: fasn; 3-oxoacyl-[acyl-carrier-protein] synthase II: oxsm.
14. 3-Oxodecanoyl-[acp] <=> (3R)-3-Hydroxydecanoyl-[acyl-carrier protein]. (3R)-3-Hydroxydecanoyl-[acyl-carrier protein] + NADP+ <=> 3-Oxodecanoyl-[acp] + NADPH (R04534, EC 2.3.1.85, 1.1.1.-). Catalysed by fatty acid synthase, animal type: fasn; carbonyl reductase 4 / 3-oxoacyl-[acyl-carrier protein] reductase beta subunit: cbr4.
15. (3R)-3-Hydroxydecanoyl-[acyl-carrier protein] <=> trans-Dec-2-enoyl-[acp]. (3R)-3-Hydroxydecanoyl-[acyl-carrier protein] <=> trans-Dec-2-enoyl-[acp] + H2O (R04535, EC 2.3.1.85, 4.2.1.-). Catalysed by fatty acid synthase, animal type: fasn; 3-hydroxyacyl-thioester dehydratase, animal type: 120835651.
16. trans-Dec-2-enoyl-[acp] <=> Decanoyl-[acp]. Decanoyl-[acp] + NADP+ <=> trans-Dec-2-enoyl-[acp] + NADPH + H+ (R04962, EC 2.3.1.85, 1.3.1.-). Catalysed by fatty acid synthase, animal type: fasn; mitochondrial enoyl-[acyl-carrier protein] reductase / trans-2-enoyl-CoA reductase: mecr.
17. Decanoyl-[acp] + Malonyl-[acyl-carrier protein] => 3-Oxododecanoyl-[acp]. Decanoyl-[acp] + Malonyl-[acyl-carrier protein] <=> 3-Oxododecanoyl-[acp] + CO2 + Acyl-carrier protein (R04963, EC 2.3.1.179, 2.3.1.85). Catalysed by fatty acid synthase, animal type: fasn; 3-oxoacyl-[acyl-carrier-protein] synthase II: oxsm.
18. 3-Oxododecanoyl-[acp] <=> (3R)-3-Hydroxydodecanoyl-[acyl-carrier protein]. (3R)-3-Hydroxydodecanoyl-[acyl-carrier protein] + NADP+ <=> 3-Oxododecanoyl-[acp] + NADPH + H+ (R04964, EC 2.3.1.85, 1.1.1.-). Catalysed by fatty acid synthase, animal type: fasn; carbonyl reductase 4 / 3-oxoacyl-[acyl-carrier protein] reductase beta subunit: cbr4.
19. (3R)-3-Hydroxydodecanoyl-[acyl-carrier protein] <=> trans-Dodec-2-enoyl-[acp]. (3R)-3-Hydroxydodecanoyl-[acyl-carrier protein] <=> trans-Dodec-2-enoyl-[acp] + H2O (R04965, EC 2.3.1.85, 4.2.1.-). Catalysed by fatty acid synthase, animal type: fasn; 3-hydroxyacyl-thioester dehydratase, animal type: 120835651.
20. trans-Dodec-2-enoyl-[acp] <=> Dodecanoyl-[acyl-carrier protein]. Dodecanoyl-[acyl-carrier protein] + NADP+ <=> trans-Dodec-2-enoyl-[acp] + NADPH + H+ (R04725, EC 2.3.1.85, 1.3.1.-). Catalysed by fatty acid synthase, animal type: fasn; mitochondrial enoyl-[acyl-carrier protein] reductase / trans-2-enoyl-CoA reductase: mecr.
21. Dodecanoyl-[acyl-carrier protein] + Malonyl-[acyl-carrier protein] => 3-Oxotetradecanoyl-[acp]. Dodecanoyl-[acyl-carrier protein] + Malonyl-[acyl-carrier protein] <=> 3-Oxotetradecanoyl-[acp] + CO2 + Acyl-carrier protein (R04726, EC 2.3.1.179, 2.3.1.85). Catalysed by fatty acid synthase, animal type: fasn; 3-oxoacyl-[acyl-carrier-protein] synthase II: oxsm.
22. 3-Oxotetradecanoyl-[acp] <=> (3R)-3-Hydroxytetradecanoyl-[acyl-carrier protein]. (3R)-3-Hydroxytetradecanoyl-[acyl-carrier protein] + NADP+ <=> 3-Oxotetradecanoyl-[acp] + NADPH + H+ (R04566, EC 2.3.1.85, 1.1.1.-). Catalysed by fatty acid synthase, animal type: fasn; carbonyl reductase 4 / 3-oxoacyl-[acyl-carrier protein] reductase beta subunit: cbr4.
23. (3R)-3-Hydroxytetradecanoyl-[acyl-carrier protein] <=> trans-Tetradec-2-enoyl-[acp]. (3R)-3-Hydroxytetradecanoyl-[acyl-carrier protein] <=> trans-Tetradec-2-enoyl-[acp] + H2O (R04568, EC 2.3.1.85, 4.2.1.-). Catalysed by fatty acid synthase, animal type: fasn; 3-hydroxyacyl-thioester dehydratase, animal type: 120835651.
24. trans-Tetradec-2-enoyl-[acp] <=> Tetradecanoyl-[acp]. Tetradecanoyl-[acp] + NADP+ <=> trans-Tetradec-2-enoyl-[acp] + NADPH + H+ (R04967, EC 2.3.1.85, 1.3.1.-). Catalysed by fatty acid synthase, animal type: fasn; mitochondrial enoyl-[acyl-carrier protein] reductase / trans-2-enoyl-CoA reductase: mecr.
25. Tetradecanoyl-[acp] + Malonyl-[acyl-carrier protein] => 3-Oxohexadecanoyl-[acp]. Tetradecanoyl-[acp] + Malonyl-[acyl-carrier protein] <=> 3-Oxohexadecanoyl-[acp] + CO2 + Acyl-carrier protein (R04968, EC 2.3.1.179, 2.3.1.85). Catalysed by fatty acid synthase, animal type: fasn; 3-oxoacyl-[acyl-carrier-protein] synthase II: oxsm.
26. 3-Oxohexadecanoyl-[acp] <=> (3R)-3-Hydroxypalmitoyl-[acyl-carrier protein]. (3R)-3-Hydroxypalmitoyl-[acyl-carrier protein] + NADP+ <=> 3-Oxohexadecanoyl-[acp] + NADPH + H+ (R04543, EC 2.3.1.85, 1.1.1.-). Catalysed by fatty acid synthase, animal type: fasn; carbonyl reductase 4 / 3-oxoacyl-[acyl-carrier protein] reductase beta subunit: cbr4.
27. (3R)-3-Hydroxypalmitoyl-[acyl-carrier protein] <=> trans-Hexadec-2-enoyl-[acp]. (3R)-3-Hydroxypalmitoyl-[acyl-carrier protein] <=> trans-Hexadec-2-enoyl-[acp] + H2O (R04544, EC 2.3.1.85, 4.2.1.-). Catalysed by fatty acid synthase, animal type: fasn; 3-hydroxyacyl-thioester dehydratase, animal type: 120835651.
28. trans-Hexadec-2-enoyl-[acp] <=> Hexadecanoyl-[acp]. Hexadecanoyl-[acp] + NADP+ <=> trans-Hexadec-2-enoyl-[acp] + NADPH + H+ (R04970, EC 2.3.1.85, 1.3.1.-). Catalysed by fatty acid synthase, animal type: fasn; mitochondrial enoyl-[acyl-carrier protein] reductase / trans-2-enoyl-CoA reductase: mecr.

Reaction sequence 2
1. Acetyl-CoA <=> Malonyl-CoA. ATP + Acetyl-CoA + HCO3- <=> ADP + Orthophosphate + Malonyl-CoA (R00742, EC 6.4.1.2). Catalysed by acetyl-CoA carboxylase / biotin carboxylase 2: acacb (120830227); acetyl-CoA carboxylase / biotin carboxylase 1: acaca (120821695).
2. Malonyl-CoA => Malonyl-[acyl-carrier protein]. Malonyl-CoA + Acyl-carrier protein <=> CoA + Malonyl-[acyl-carrier protein] (R01626, EC 2.3.1.39, 2.3.1.85). Catalysed by [acyl-carrier-protein] S-malonyltransferase: mcat (120817678); fatty acid synthase, animal type: fasn.
3. From the substrate of step 1: Acetyl-CoA => Acetyl-[acyl-carrier protein]. Acetyl-CoA + Acyl-carrier protein <=> CoA + Acetyl-[acyl-carrier protein] (R01624, EC 2.3.1.85). Catalysed by fatty acid synthase, animal type: fasn.
4. Acetyl-[acyl-carrier protein] + Malonyl-[acyl-carrier protein] => Acetoacetyl-[acp]. Reaction R04355 (fasn, oxsm), as in step 1 of reaction sequence 1.

Further reactions
* Hexadecanoic acid => Palmitoyl-CoA. ATP + Hexadecanoic acid + CoA <=> AMP + Palmitoyl-CoA + Diphosphate (R01280, EC 6.2.1.3). Catalysed by long-chain-fatty-acid---CoA ligase: acsl3b (120816036), 120817905, acsl4a (120818468), acsl5 (120819507), acsl3a (120821648), acsl6 (120822732), acsl1a (120825006), acsl2 (120831056); long-chain-fatty-acid---CoA ligase: acsbg2 (120823695), 120830786, 120830788.
* Acyl-[acyl-carrier protein] + Malonyl-[acyl-carrier protein] => 3-Oxoacyl-[acyl-carrier protein]. Acyl-[acyl-carrier protein] + Malonyl-[acyl-carrier protein] <=> 3-Oxoacyl-[acyl-carrier protein] + CO2 + Acyl-carrier protein (R02768, EC 2.3.1.179). Catalysed by 3-oxoacyl-[acyl-carrier-protein] synthase II: oxsm.
* 3-Oxoacyl-[acyl-carrier protein] <=> (3R)-3-Hydroxyacyl-[acyl-carrier protein]. (3R)-3-Hydroxyacyl-[acyl-carrier protein] + NADP+ <=> 3-Oxoacyl-[acyl-carrier protein] + NADPH + H+ (R02767, EC 1.1.1.-). Catalysed by carbonyl reductase 4 / 3-oxoacyl-[acyl-carrier protein] reductase beta subunit: cbr4.
* (3R)-3-Hydroxyacyl-[acyl-carrier protein] <=> trans-2,3-Dehydroacyl-[acyl-carrier protein]. (3R)-3-Hydroxyacyl-[acyl-carrier protein] <=> trans-2,3-Dehydroacyl-[acyl-carrier protein] + H2O (R10208, EC 4.2.1.-). Catalysed by 3-hydroxyacyl-thioester dehydratase, animal type: 120835651.
* trans-2,3-Dehydroacyl-[acyl-carrier protein] <=> Acyl-[acyl-carrier protein]. Acyl-[acyl-carrier protein] + NADP+ <=> trans-2,3-Dehydroacyl-[acyl-carrier protein] + NADPH + H+ (R01404, EC 1.3.1.-). Catalysed by fatty acid synthase, animal type: fasn; mitochondrial enoyl-[acyl-carrier protein] reductase / trans-2-enoyl-CoA reductase: mecr.
* Hexadecanoyl-[acp] + Malonyl-[acyl-carrier protein] => 3-Oxostearoyl-[acp]. Hexadecanoyl-[acp] + Malonyl-[acyl-carrier protein] <=> 3-Oxostearoyl-[acp] + Acyl-carrier protein + CO2 (R07762, EC 2.3.1.179). Catalysed by 3-oxoacyl-[acyl-carrier-protein] synthase II: oxsm.
* Octanoyl-[acp] => Octanoic acid. Octanoyl-[acp] + H2O <=> Acyl-carrier protein + Octanoic acid (R08157, EC 3.1.2.21). Catalysed by medium-chain acyl-[acyl-carrier-protein] hydrolase: olah (120826636).
* Decanoyl-[acp] => Decanoic acid. Decanoyl-[acp] + H2O <=> Acyl-carrier protein + Decanoic acid (R08158, EC 3.1.2.21). Catalysed by medium-chain acyl-[acyl-carrier-protein] hydrolase: olah.
* Dodecanoyl-[acyl-carrier protein] => Dodecanoic acid. Dodecanoyl-[acyl-carrier protein] + H2O <=> Acyl-carrier protein + Dodecanoic acid (R04014, EC 3.1.2.21). Catalysed by medium-chain acyl-[acyl-carrier-protein] hydrolase: olah.
* Tetradecanoyl-[acp] => Tetradecanoic acid. Tetradecanoyl-[acp] + H2O <=> Acyl-carrier protein + Tetradecanoic acid (R08159, EC 3.1.2.14). Catalysed by fatty acid synthase, animal type: fasn.
* Hexadecanoyl-[acp] => Hexadecanoic acid. Hexadecanoyl-[acp] + H2O <=> Acyl-carrier protein + Hexadecanoic acid (R01706, EC 2.3.1.85). Catalysed by fatty acid synthase, animal type: fasn.
* Malonyl-CoA + Acetyl-CoA => Long-chain fatty acid. Acetyl-CoA + n Malonyl-CoA + 2n NADPH + 2n H+ <=> Long-chain fatty acid + n CO2 + 2n NADP+ + (n+1) CoA + n H2O (R05188, EC 2.3.1.85). Catalysed by fatty acid synthase, animal type: fasn.
* Long-chain fatty acid => Long-chain acyl-CoA. ATP + Long-chain fatty acid + CoA <=> AMP + Diphosphate + Long-chain acyl-CoA (R00390, EC 6.2.1.3). Catalysed by long-chain-fatty-acid---CoA ligase: acsl3b, 120817905, acsl4a, acsl5, acsl3a, acsl6, acsl1a, acsl2; long-chain-fatty-acid---CoA ligase: acsbg2, 120830786, 120830788.
* Malonate => Malonyl-CoA. ATP + Malonate + CoA <=> AMP + Diphosphate + Malonyl-CoA (R12300, EC 6.2.1.76, 6.2.1.-). Catalysed by malonyl-CoA/methylmalonyl-CoA synthetase: acsf3 (120810785).
* Long-chain acyl-[acyl-carrier protein] => Long-chain fatty acid. Long-chain acyl-[acyl-carrier protein] + H2O <=> Acyl-carrier protein + Long-chain fatty acid (R12329, EC 3.1.2.21). Catalysed by medium-chain acyl-[acyl-carrier-protein] hydrolase: olah.

Other genes on the map
* hsd17b8 (120826885): estradiol 17-beta-dehydrogenase 8 [K13370; EC 1.1.1.62, 1.1.1.239]

This pathway is Fatty acid biosynthesis - Gasterosteus aculeatus (three-spined stickleback).
KEGG pathway gat00061
Class: Metabolism > Lipid metabolism

Modules complete in this genome
* beta-Oxidation, acyl-CoA synthesis (M00086)
* Fatty acid biosynthesis, initiation (M00082)
* Fatty acid biosynthesis, elongation (M00083)
* Fatty acid biosynthesis in mitochondria, animals (M00873)
